S-adenosyl-L-methionine biosynthesis in Mycoplasmopsis edwardii

Class: Amino-acid biosynthesis. Proteins placed by automatic annotation (unreviewed entries).

Other members. Genes: metK_2 (NCTC10132_00116, A0A3B0PJ22)
